A KEGG organism pathway
Organism: Candidatus Thiothrix anitrata (Prokaryotes > Bacteria > other Gammaproteobacteria > Thiothrix)
The steps and any description are KEGG's general ones. This genome's genes are matched to them by orthology.

Genes
  rpsA (J8380_13125): 30S ribosomal protein S1 [K02945]
  rpsB (J8380_16170): 30S ribosomal protein S2 [K02967]
  rpsC (J8380_07485): 30S ribosomal protein S3 [K02982]
  rpsD (J8380_07575): 30S ribosomal protein S4 [K02986]
  rpsE (J8380_07540): 30S ribosomal protein S5 [K02988]
  rpsF (J8380_01155): 30S ribosomal protein S6 [K02990]
  rpsG (J8380_07435): 30S ribosomal protein S7 [K02992]
  rpsH (J8380_07525): 30S ribosomal protein S8 [K02994]
  rpsI (J8380_08370): 30S ribosomal protein S9 [K02996]
  rpsJ (J8380_07450): 30S ribosomal protein S10 [K02946]
  rpsK (J8380_07570): 30S ribosomal protein S11 [K02948]
  rpsL (J8380_07430): 30S ribosomal protein S12 [K02950]
  rpsM (J8380_07565): 30S ribosomal protein S13 [K02952]
  rpsN (J8380_07520): 30S ribosomal protein S14 [K02954]
  rpsO (J8380_16190): 30S ribosomal protein S15 [K02956]
  rpsP (J8380_00945): 30S ribosomal protein S16 [K02959]
  rpsQ (J8380_07500): 30S ribosomal protein S17 [K02961]
  rpsR (J8380_01160): 30S ribosomal protein S18 [K02963]
  rpsS (J8380_07475): 30S ribosomal protein S19 [K02965]
  rpsT (J8380_07620): 30S ribosomal protein S20 [K02968]
  rpsU (J8380_17305): 30S ribosomal protein S21 [K02970]
  rplA (J8380_07405): 50S ribosomal protein L1 [K02863]
  rplB (J8380_07470): 50S ribosomal protein L2 [K02886]
  rplC (J8380_07455): 50S ribosomal protein L3 [K02906]
  rplD (J8380_07460): 50S ribosomal protein L4 [K02926]
  rplE (J8380_07515): 50S ribosomal protein L5 [K02931]
  rplF (J8380_07530): 50S ribosomal protein L6 [K02933]
  rplL (J8380_07415): 50S ribosomal protein L7/L12 [K02935]
  rplI (J8380_01170): 50S ribosomal protein L9 [K02939]
  rplJ (J8380_07410): 50S ribosomal protein L10 [K02864]
  rplK (J8380_07400): 50S ribosomal protein L11 [K02867]
  rplM (J8380_08365): 50S ribosomal protein L13 [K02871]
  rplN (J8380_07505): 50S ribosomal protein L14 [K02874]
  rplO (J8380_07550): 50S ribosomal protein L15 [K02876]
  rplP (J8380_07490): 50S ribosomal protein L16 [K02878]
  rplQ (J8380_07585): 50S ribosomal protein L17 [K02879]
  rplR (J8380_07535): 50S ribosomal protein L18 [K02881]
  rplS (J8380_00930): 50S ribosomal protein L19 [K02884]
  rplT (J8380_14195): 50S ribosomal protein L20 [K02887]
  J8380_10690: hypothetical protein [K02888]
  J8380_10760: hypothetical protein [K02888]
  rplV (J8380_07480): 50S ribosomal protein L22 [K02890]
  rplW (J8380_07465): 50S ribosomal protein L23 [K02892]
  rplX (J8380_07510): 50S ribosomal protein L24 [K02895]
  J8380_13835: 50S ribosomal protein L25/general stress protein Ctc [K02897]
  rpmA (J8380_07780): 50S ribosomal protein L27 [K02899]
  rpmB (J8380_09405): 50S ribosomal protein L28 [K02902]
  rpmC (J8380_07495): 50S ribosomal protein L29 [K02904]
  rpmD (J8380_07545): 50S ribosomal protein L30 [K02907]
  J8380_04735: type B 50S ribosomal protein L31 [K02909]
  rpmF (J8380_13365): 50S ribosomal protein L32 [K02911]
  rpmG (J8380_09410): 50S ribosomal protein L33 [K02913]
  rpmH (J8380_04410): 50S ribosomal protein L34 [K02914]
  rpmI (J8380_14200): 50S ribosomal protein L35 [K02916]
  rpmJ (J8380_07560): 50S ribosomal protein L36 [K02919]
  J8380_17620: 16S ribosomal RNA [K01977]

This pathway is Ribosome - Candidatus Thiothrix anitrata.
KEGG pathway tani03010
Class: Genetic Information Processing > Translation
